MapMan bin: Protein modification > acetylation > N-terminal acetylase (NAA70)
Species: Daucus carota
Database: MapMan bin assignment (PLAZA 5.0)
Identifier: 18.2.6
Parent bin: Protein modification > acetylation

Genes assigned to this bin (1):
- DCAR_019102
